Organism: Candidatus Pseudoramibacter fermentans. Proteins placed by automatic annotation (unreviewed entries).

Member: fructose-bisphosphatase (EC 3.1.3.11). Genes: fbp (FRC53_01940, A0A6L5GPQ9)
  beta-D-fructose 1,6-bisphosphate + H2O = beta-D-fructose 6-phosphate + phosphate [RHEA:11064]
Member: glucose-6-phosphate isomerase (EC 5.3.1.9). Genes: pgi (FRC53_02480, A0A6L5GR34)
  alpha-D-glucose 6-phosphate = beta-D-fructose 6-phosphate [RHEA:11816]
Member: triose-phosphate isomerase (EC 5.3.1.1). Genes: FRC53_02100 (A0A6L5GPU0), tpiA (FRC53_05825, A0A6L5GT19)
  D-glyceraldehyde 3-phosphate = dihydroxyacetone phosphate [RHEA:18585]
Member: phosphoenolpyruvate carboxykinase (ATP) (EC 4.1.1.49). Genes: pckA (FRC53_04300, A0A6L5GQW1)
  oxaloacetate + ATP = phosphoenolpyruvate + ADP + CO2 [RHEA:18617]
Member: L-serine ammonia-lyase (EC 4.3.1.17). Genes: sdaAB (FRC53_07910, A0A6L5GTZ6)
  L-serine = pyruvate + NH4(+) [RHEA:19169]
Member: pyruvate carboxylase (EC 6.4.1.1). Genes: FRC53_04450 (A0A6L5GQY7)
  hydrogencarbonate + pyruvate + ATP = oxaloacetate + ADP + phosphate + H(+) [RHEA:20844]

Pathway: gluconeogenesis (carbohydrate biosynthesis) in Candidatus Pseudoramibacter fermentans.
